Pathway: Biosynthesis of unsaturated fatty acids - Demequina sediminis
KEGG pathway dss01040
Organism: Demequina sediminis (Prokaryotes > Bacteria > Actinomycetota > Demequina)
The steps and any description are KEGG's general ones. This genome's genes are matched to them by orthology.
Only part of this genome's gene assignments is listed here.
Class: Metabolism > Lipid metabolism

## Reactions
  Palmitoyl-CoA => Hexadecanoic acid. Palmitoyl-CoA + H2O <=> CoA + Hexadecanoic acid (R01274, EC 3.1.2.20). Catalysed by acyl-CoA thioesterase II: tesB (GCM25873_14500).
